Aminopropylcadaverine Biosynthesis (SMP0471120)

Organism: Tannerella forsythia
Category: Metabolite Pathway / Metabolic
Propagated by homology from SMP0002053

Summary:
Aminopropylcadaverine, a polyamine, is the final product of aminopropylcadaverine biosynthesis pathway. Polyamines are involved in protein synthesis, DNA and RNA related processes, as well as the facilitation of cell stress resistance and membrane integrity; therefore polyamines are essential for cell growth. In this pathway, L-lysine is produced by lysine biosynthesis, then lysine decarboxylase will convert L-lysine into cadaverine. In the final step, spermidine synthase will catalyze cadaverine and decarboxy-SAM to aminopropylcadaverine as well as 5'-Methylthioadenosine.

Proteins:
Methyltransferase

Genes in the diagram:
EII41_09650

Compounds and other labels in the diagram:
5'-Methylthioadenosine; Aminopropylcadaverine; Cadaverine; Carbon dioxide; Decarboxy-SAM; Hydrogen Ion; L-Lysine; Protein